Coenzyme A biosynthesis in Streptomyces angustmyceticus

Class: Cofactor biosynthesis. Proteins placed by automatic annotation (unreviewed entries).

Sub-pathway: CoA from (R)-pantothenate
Step 1 of 5: pantothenate kinase (EC 2.7.1.33). Genes: coaX (San01_35700, A0A5J4LA61), coaA (San01_53180, A0A5J4LMJ3)
  (R)-pantothenate + ATP = (R)-4'-phosphopantothenate + ADP + H(+) [RHEA:16373]
Step 3 of 5: phosphopantothenoylcysteine decarboxylase (EC 4.1.1.36); phosphopantothenate--cysteine ligase (CTP) (EC 6.3.2.5). Genes: coaBC (San01_67500, A0A5J4LQJ8)
  N-[(R)-4-phosphopantothenoyl]-L-cysteine + H(+) = (R)-4'-phosphopantetheine + CO2 [RHEA:16793]
  (R)-4'-phosphopantothenate + L-cysteine + CTP = N-[(R)-4-phosphopantothenoyl]-L-cysteine + CMP + diphosphate + H(+) [RHEA:19397]
Step 4 of 5: pantetheine-phosphate adenylyltransferase (EC 2.7.7.3). Genes: coaD (San01_45110, A0A5J4LHR1)
  (R)-4'-phosphopantetheine + ATP + H(+) = 3'-dephospho-CoA + diphosphate [RHEA:19801]
Step 5 of 5: dephospho-CoA kinase (EC 2.7.1.24). Genes: coaE (San01_51060, A0A5J4LM96)
  3'-dephospho-CoA + ATP = ADP + CoA + H(+) [RHEA:18245]
